GDP-L-fucose biosynthesis via de novo pathway in Ostreococcus lucimarinus CCE9901

Class: Nucleotide-sugar biosynthesis. Proteins placed by automatic annotation (unreviewed entries).

Other members. Genes: OSTLU_26810 (A4S5L7)
